Lipopolysaccharide biosynthesis in Yersinia canariae
Subsystem of 2607663.3 (emmamglass/ProbioticsAndWomensHealth), a genome-scale metabolic model of Yersinia canariae. It holds 20 reactions and 25 genes.
The model file names no subsystems; reactions are grouped by the subsystem or pathway that their identifiers have in BiGG, VMH, KEGG or MetaCyc, so a group may be only a fragment of its pathway.
The model names genes by KEGG entries, such as yca:F0T03_15870. These are probably homologs, not this organism's own genes.

reaction | equation | compartment | EC | gene rule | PMID
Udp-2,3-Diacylglucosamine Pyrophosphatase | H2O + UDP-2,3-bis(3-hydroxytetradecanoyl)glucosamine -> 2 H+ + UMP + Lipid X | cytosol | 3.6.1.54 | yca:F0T03_15870 | -
Udp-2,3-Bis(3-Hydroxytetradecanoyl)Glucosamine:2,3-Bis-(3-Hydroxytetradecanoyl)-Alpha-D-Glucosaminyl-1-Phosphate 2,3-Bis(3-Hydroxytetradecanoyl)-Glucosaminyltransferase | UDP-2,3-bis(3-hydroxytetradecanoyl)glucosamine + Lipid X <-> Lipid A disaccharide + UDP | cytosol | 2.4.1.182 | bacc:BRDCF_p905 or yca:F0T03_16975 | -
Lipid-A 4'-Kinase | ATP + Lipid A disaccharide <-> Lipid IV(A) + ADP + H+ | cytosol | 2.7.1.130 | net:Neut_2110 or yca:F0T03_08545 | -
Cmp-3-Deoxy-D-Manno-Oct-2-Ulosonate:Lipid Iva 3-Deoxy-D-Manno-Oct-2-Ulosonate Transferase | CMP-KDO + Lipid IV(A) <-> KDO-lipid IV(A) + CMP + H+ | cytosol | 2.4.99.12 | yca:F0T03_00355 or hhl:Halha_2401 | -
Cmp-3-Deoxy-D-Manno-Oct-2-Ulosonate:(Kdo)-Lipid Iva 3-Deoxy-D-Manno-Oct-2-Ulosonate Transferase | CMP-KDO + KDO-lipid IV(A) <-> kdo2-lipid iva + CMP + H+ | cytosol | 2.4.99.13 | yca:F0T03_00355 or hhl:Halha_2401 | -
LAUROYLACYLTRAN-RXN | kdo2-lipid iva + Dodecanoyl-ACP <-> Lauroyl-KDO2-lipid IV(A) + ACP | cytosol | 2.3.1.-, 2.3.1.241 | gqu:AWC35_01185 or yca:F0T03_08910 | -
Endotoxin Synthesis (myristoyl transferase) | kdo2-lipid a + ACP <-> Lauroyl-KDO2-lipid IV(A) + Myristoyl-ACP | cytosol | 2.3.1.- | btrh:F543_17070 or yca:F0T03_11740 | -
(3R)-3-Hydroxymyristoyl-[Acyl-Carrier Protein]:Udp-3-O-[(3R)-3-Hydroxymyristoyl]-Alpha-D-Glucosamine N-Acetyltransferase | UDP-2,3-bis(3-hydroxytetradecanoyl)glucosamine + ACP <-> UDP-3-O-(beta-hydroxymyristoyl)-D-glucosamine + HMA | cytosol | 2.3.1.191 | yca:F0T03_16990 | -
LpxC deacetylase | UDP-3-O-(beta-hydroxymyristoyl)-N-acetylglucosamine + H2O <-> UDP-3-O-(beta-hydroxymyristoyl)-D-glucosamine + Acetate | cytosol | 3.5.1.108 | bpo:BP951000_0642 or yca:F0T03_13465 or yen:YE0678 | -
(R)-3-Hydroxytetradecanoly-[Acyl-Carrier-Protein]:Udp-N-Acetyl-Glucosamine 3-O-(3-Hydroxytetradecanoyl)Transferase | UDP-N-acetylglucosamine + H+ + HMA <-> UDP-3-O-(beta-hydroxymyristoyl)-N-acetylglucosamine + ACP | cytosol | 2.3.1.129 | yca:F0T03_16980 | -
sedoheptulose 7-phosphate isomerase | Sedoheptulose7-phosphate <-> D-Glycero-D-manno-heptose7-phosphate | cytosol | 5.3.1.28 | adi:B5T_03502 or yca:F0T03_16715 | -
D-glycero-D-manno-heptose 7-phosphate kinase | ATP + D-Glycero-D-manno-heptose7-phosphate <-> D-Glycero-D-manno-heptose1-7-bisphosphate + ADP + H+ | cytosol | 2.7.1.167 | yca:F0T03_18785 | -
D-Glycero-Beta-D-Manno-Heptose 1,7-Bisphosphate 7-Phosphohydrolase | H2O + D-Glycero-D-manno-heptose1-7-bisphosphate <-> Phosphate + D-Glycero-D-manno-heptose1-phosphate | cytosol | 3.1.3.82 | yca:F0T03_16880 | -
D-glycero-D-manno-hepose 1-phosphate adenyltransferase | D-Glycero-D-manno-heptose1-phosphate + ATP -> PPi + ADP-D-glycero-D-manno-heptose | cytosol | 2.7.7.70 | yca:F0T03_18785 | -
ADP-D-glycero-D-manno-heptose 6-epimerase | ADP-D-glycero-D-manno-heptose <-> ADP-L-glycero-D-manno-heptose | cytosol | 5.1.3.20 | yca:F0T03_00370 | -
D-glycero-alpha-D-manno-heptose 7-phosphate aldose-ketose-isomerase | Sedoheptulose7-phosphate <-> (5R)-5-[(1R)-1-hydroxy-2-(phosphonatooxy)ethyl]-alpha-D-lyxopyranose | cytosol | 5.3.1.28 | adi:B5T_03502 or yca:F0T03_16715 | -
2-Dehydro-3-deoxy-D-octonate-8-phosphate | H2O + Phosphoenolpyruvate + D-Arabinose5-phosphate -> Phosphate + 3-Deoxy-D-manno-octulosonate8-phosphate | cytosol | 2.5.1.55, 4.1.2.16 | yca:F0T03_11915 | -
3-Deoxy-Manno-Octulosonate-8-Phosphatase | 3-Deoxy-D-manno-octulosonate8-phosphate + H2O -> KDO + Phosphate | cytosol | 3.1.3.45 | era:ERE_05920 or yca:F0T03_19395 | -
CTP:3-deoxy-D-manno-octulosonate cytidylyltransferase | CTP + KDO -> CMP-KDO + PPi + H+ | cytosol | 2.7.7.38 | yca:F0T03_08570 | -
D-Glycero-Alpha-D-Manno-Heptose 1,7-Bisphosphate 7-Phosphohydrolase | (5R)-5-[(1R)-1-hydroxy-2-(phosphonatooxy)ethyl]-1-O-phosphonato-alpha-D-lyxopyranose + H2O <-> 1-O-phosphonato-D-glycero-alpha-D-manno-heptopyranose + Phosphate | cytosol | 3.1.3.83 | yca:F0T03_16880 | -